# Bordetella parapertussis I326

Carbohydrate-active enzymes of this genome, by CAZy family (locus or protein name [GenBank protein]).
Taxonomy ID: 519
Lineage: cellular organisms; Bacteria; Pseudomonadati; Pseudomonadota; Betaproteobacteria; Burkholderiales; Alcaligenaceae; Bordetella
Glycoside Hydrolases (GH) in 15 proteins; GlycosylTransferases (GT) in 39 proteins; Carbohydrate Esterases (CE) in 3 proteins; Carbohydrate-Binding Modules (CBM) in 5 proteins

GH3 (1): FYB05_13125 (NagZ) [QGC87744.1]
GH23 (2): FYB05_05890 [QGC86476.1]; FYB05_01045 [QGC85607.1]
GH23+CBM50+CBM50 (1): FYB05_19560 [QGC88895.1]
GH31 (1): FYB05_18960 [QGC88791.1]
GH73 (1): FYB05_14510 (FlgJ) [QGC87982.1]
GH77 (1): FYB05_07330 (MalQ) [QGC86729.1]
GH102 (1): FYB05_21130 [QGC89185.1]
GH103 (2): FYB05_16170 [QGC88270.1]; FYB05_15875 (MltB) [QGC88219.1]
GHnc (3): FYB05_09895 [QGC87163.1]; FYB05_20580 [QGC89085.1]; FYB05_14185 (MltG) [QGC87924.1]
GT1 (1): FYB05_02465 [QGC85871.1]
GT2 (5): FYB05_06995 [QGC86669.1]; FYB05_18290 [QGC88669.1]; FYB05_19495 [QGC88883.1]; FYB05_10300 (PgaC) [QGC87232.1]; FYB05_13420 [QGC87792.1]
GT4 (16): FYB05_13415 [QGC87791.1]; FYB05_21500 [QGC89253.1]; FYB05_00785 [QGC85559.1]; FYB05_04055 [QGC86151.1]; FYB05_00770 [QGC85556.1]; FYB05_04060 [QGC86152.1]; FYB05_13400 [QGC87788.1]; FYB05_07015 [QGC86673.1]; FYB05_01110 [QGC85620.1]; FYB05_01005 [QGC85600.1]; FYB05_00705 [QGC85545.1]; FYB05_13430 [QGC87794.1]; FYB05_04045 [QGC86149.1]; FYB05_00750 [QGC89445.1]; FYB05_04065 [QGC86153.1]; FYB05_00465 [QGC85499.1]
GT5 (1): FYB05_07370 (GlgA) [QGC86731.1]
GT9 (2): FYB05_00810 (WaaC) [QGC85564.1]; FYB05_13385 [QGC87785.1]
GT19 (1): FYB05_14275 (LpxB) [QGC87939.1]
GT28 (1): FYB05_19090 (MurG) [QGC88816.1]
GT30 (1): FYB05_00815 [QGC85565.1]
GT51 (4): FYB05_20010 (MtgA) [QGC88978.1]; FYB05_00380 [QGC85483.1]; FYB05_08960 (PbpC) [QGC89514.1]; FYB05_13815 [QGC87863.1]
GT104 (1): FYB05_09915 (EarP) [QGC87167.1]
GT119 (2): FYB05_19095 (FtsW) [QGC88817.1]; FYB05_20645 (RodA) [QGC89097.1]
GT121 (1): FYB05_17670 [QGC88552.1]
GTnc (3): FYB05_00680 [QGC85540.1]; FYB05_17675 [QGC88553.1]; FYB05_00745 [QGC85552.1]
CE4 (1): FYB05_03515 [QGC86055.1]
CE4+GH153 (1): FYB05_10295 (PgaB) [QGC87231.1]
CE11 (1): FYB05_19060 [QGC88810.1]
CBM48+GH13 (1): FYB05_07355 (GlgB) [QGC86730.1]
CBM50 (3): FYB05_06565 [QGC86597.1]; FYB05_00115 [QGC85432.1]; FYB05_02575 (LysM) [QGC85888.1]